Pectin degradation in Monilinia fructicola

Class: Glycan metabolism. Proteins placed by automatic annotation (unreviewed entries).

Sub-pathway: 2-dehydro-3-deoxy-D-gluconate from pectin
Step 1 of 5: pectinesterase (EC 3.1.1.11). Genes: EYC84_008212 (A0A5M9JEL8), EYC84_003200 (A0A5M9JSW5), EYC84_007083 (A0A5M9KDN0)
  [(1->4)-alpha-D-galacturonosyl methyl ester](n) + n H2O = [(1->4)-alpha-D-galacturonosyl](n) + n methanol + n H(+) [RHEA:22380]

Not placed at a step:
Other members. Genes: EYC84_010609 (A0A5M9J5T9), EYC84_010608 (A0A5M9J7M5), EYC84_003339 (A0A5M9JTB2)
